Fatty acid beta-oxidation in Muriicola soli

Class: Lipid metabolism. Proteins placed by automatic annotation (unreviewed entries).

Member: 3-hydroxyacyl-CoA dehydrogenase (EC 1.1.1.35). Genes: EQY75_07975 (A0A411E9Q3)
  a (3S)-3-hydroxyacyl-CoA + NAD(+) = a 3-oxoacyl-CoA + NADH + H(+) [RHEA:22432]
